Streptococcus pyogenes MEW427

Carbohydrate-active enzymes of this genome, by CAZy family (locus or protein name [GenBank protein]).
Taxonomy ID: 1314
Lineage: cellular organisms; Bacteria; Bacillati; Bacillota; Bacilli; Lactobacillales; Streptococcaceae; Streptococcus
Glycoside Hydrolases (GH) in 22 proteins; GlycosylTransferases (GT) in 10 proteins; Polysaccharide Lyases (PL) in 4 proteins; Carbohydrate Esterases (CE) in 1 proteins; Carbohydrate-Binding Modules (CBM) in 5 proteins

GH1
  AWM58_07715 [AMA69493.1]
  AWM58_02450 [AMA68571.1]
  AWM58_06360 [AMA69266.1]
GH2
  AWM58_06320 [AMA69260.1]
GH13
  AWM58_07925 [AMA69530.1]
  AWM58_08390 [AMA69612.1]
GH13+CBM20
  AWM58_05215 [AMA69061.1]
GH18
  AWM58_07260 [AMA69416.1]
GH23
  AWM58_04565 [AMA68942.1]
GH25
  AWM58_02550 [AMA68589.1]
GH73
  AWM58_03455 [AMA68747.1]
  AWM58_03460 [AMA68748.1]
  AWM58_02805 [AMA68632.1]
  AWM58_03895 [AMA68826.1]
  AWM58_07085 [AMA69384.1]
GH77
  AWM58_05170 [AMA69054.1]
GH84
  AWM58_06365 [AMA69267.1]
GH125
  AWM58_06375 [AMA69269.1]
GHnc
  AWM58_08725 [AMA69669.1]
  AWM58_05760 [AMA69158.1]
GT2
  AWM58_03170 [AMA68695.1]
  AWM58_03185 [AMA68698.1]
  AWM58_02160 [AMA68523.1]
GT4
  AWM58_02185 [AMA68527.1]
  AWM58_03150 [AMA68692.1]
GT28
  AWM58_06070 [AMA69215.1]
GT35
  AWM58_05165 [AMA69053.1]
GT51
  AWM58_08250 [AMA69587.1]
GT81
  AWM58_02325 [AMA68553.1]
GT119
  AWM58_02580 [AMA68594.1]
PL8
  AWM58_04040 [AMA68852.1]
PL12
  AWM58_02635 [AMA68604.1]
PL16
  AWM58_02775 [AMA68626.1]
  AWM58_05790 [AMA69164.1]
CE4
  AWM58_05500 [AMA69109.1]
CBM34+GH13
  AWM58_05220 [AMA69062.1]
CBM41+CBM41+CBM48+GH13
  AWM58_07920 [AMA69736.1]
CBM50
  AWM58_01945 [AMA68490.1]